# Citrate cycle (TCA cycle) - Pseudomonas rhodesiae
KEGG pathway prx00020
Organism: Pseudomonas rhodesiae (Prokaryotes > Bacteria > other Gammaproteobacteria > Pseudomonas)
Derived from the reference map by orthology, which does not show that the pathway is active here.
Class: Metabolism > Carbohydrate metabolism

The citrate cycle (TCA cycle, Krebs cycle) is an important aerobic pathway for the final steps of the oxidation of carbohydrates and fatty acids. The cycle starts with acetyl-CoA, the activated form of acetate, derived from glycolysis and pyruvate oxidation for carbohydrates and from beta oxidation of fatty acids. The two-carbon acetyl group in acetyl-CoA is transferred to the four-carbon compound of oxaloacetate to form the six-carbon compound of citrate. In a series of reactions two carbons in citrate are oxidized to CO2 and the reaction pathway supplies NADH for use in the oxidative phosphorylation and other metabolic processes. The pathway also supplies important precursor metabolites including 2-oxoglutarate. At the end of the cycle the remaining four-carbon part is transformed back to oxaloacetate. According to the genome sequence data, many organisms seem to lack genes for the full cycle, but contain genes for specific segments.

Citrate cycle (TCA cycle, Krebs cycle) (module M00009, complete in this genome)
1) Acetyl-CoA + Oxaloacetate <=> Citrate. Citrate + CoA <=> Acetyl-CoA + H2O + Oxaloacetate (R00351, EC 2.3.3.1). Catalysed by citrate synthase: gltA (HRH33_09855).
2) Citrate <=> Isocitrate. Citrate <=> cis-Aconitate + H2O (R01325, EC 4.2.1.3). Catalysed by aconitate hydratase: acnA (HRH33_08365); aconitate hydratase 2 / 2-methylisocitrate dehydratase: acnB (HRH33_15135). Then: Isocitrate <=> cis-Aconitate + H2O (R01900, EC 4.2.1.3). Catalysed by aconitate hydratase: acnA; aconitate hydratase 2 / 2-methylisocitrate dehydratase: acnB. Alternatively: Citrate <=> Isocitrate (R01324, EC 4.2.1.3). Catalysed by aconitate hydratase: acnA; aconitate hydratase 2 / 2-methylisocitrate dehydratase: acnB.
3) Isocitrate => 2-Oxoglutarate. Isocitrate + NADP+ <=> Oxalosuccinate + NADPH + H+ (R01899, EC 1.1.1.42). Catalysed by isocitrate dehydrogenase: icd (HRH33_16660), HRH33_16665. Then: Oxalosuccinate <=> 2-Oxoglutarate + CO2 (R00268, EC 1.1.1.42). Catalysed by isocitrate dehydrogenase: icd, HRH33_16665. Alternatively: Isocitrate + NADP+ <=> 2-Oxoglutarate + CO2 + NADPH + H+ (R00267, EC 1.1.1.42). Catalysed by isocitrate dehydrogenase: icd, HRH33_16665.
4) 2-Oxoglutarate + Enzyme N6-(lipoyl)lysine => [Dihydrolipoyllysine-residue succinyltransferase] S-succinyldihydrolipoyllysine. 2-Oxoglutarate + Thiamin diphosphate <=> 3-Carboxy-1-hydroxypropyl-ThPP + CO2 (R00621, EC 1.2.4.2). Catalysed by 2-oxoglutarate dehydrogenase E1 component: HRH33_09880. Then: 3-Carboxy-1-hydroxypropyl-ThPP + Enzyme N6-(lipoyl)lysine <=> [Dihydrolipoyllysine-residue succinyltransferase] S-succinyldihydrolipoyllysine + Thiamin diphosphate (R03316, EC 1.2.4.2). Catalysed by 2-oxoglutarate dehydrogenase E1 component: HRH33_09880. Alternatively: 2-Oxoglutarate + Enzyme N6-(lipoyl)lysine <=> [Dihydrolipoyllysine-residue succinyltransferase] S-succinyldihydrolipoyllysine + CO2 (R01700, EC 1.2.4.2). Catalysed by 2-oxoglutarate dehydrogenase E1 component: HRH33_09880.
5) [Dihydrolipoyllysine-residue succinyltransferase] S-succinyldihydrolipoyllysine <=> Succinyl-CoA + Enzyme N6-(dihydrolipoyl)lysine. Succinyl-CoA + Enzyme N6-(dihydrolipoyl)lysine <=> CoA + [Dihydrolipoyllysine-residue succinyltransferase] S-succinyldihydrolipoyllysine (R02570, EC 2.3.1.61). Catalysed by 2-oxoglutarate dehydrogenase E2 component (dihydrolipoamide succinyltransferase): odhB (HRH33_09885).
6) Enzyme N6-(dihydrolipoyl)lysine <=> Enzyme N6-(lipoyl)lysine. Enzyme N6-(dihydrolipoyl)lysine + NAD+ <=> Enzyme N6-(lipoyl)lysine + NADH + H+ (R07618, EC 1.8.1.4). Catalysed by dihydrolipoyl dehydrogenase: lpdA (HRH33_09890), lpdA (HRH33_17530).
7) Succinyl-CoA <=> Succinate. ATP + Succinate + CoA <=> ADP + Orthophosphate + Succinyl-CoA (R00405, EC 6.2.1.5). Catalysed by succinyl-CoA synthetase alpha subunit: sucD (HRH33_09900); succinyl-CoA synthetase beta subunit: sucC (HRH33_09895). Alternatively: Succinyl-CoA + Acetate <=> Acetyl-CoA + Succinate (R10343, EC 2.8.3.18). Catalysed by succinyl-CoA:acetate CoA-transferase: HRH33_01440.
8) Succinate <=> Fumarate. Quinone + Succinate <=> Hydroquinone + Fumarate (R02164, EC 1.3.5.1). Catalysed by succinate dehydrogenase flavoprotein subunit: HRH33_09870; succinate dehydrogenase iron-sulfur subunit: HRH33_09875; succinate dehydrogenase cytochrome b subunit: sdhC (HRH33_09860); succinate dehydrogenase membrane anchor subunit: sdhD (HRH33_09865).
9) Fumarate <=> (S)-Malate. (S)-Malate <=> Fumarate + H2O (R01082, EC 4.2.1.2). Catalysed by fumarate hydratase, class I: HRH33_21650; fumarate hydratase, class II: HRH33_05245, HRH33_18670.
10) (S)-Malate => Oxaloacetate. (S)-Malate + Quinone <=> Oxaloacetate + Hydroquinone (R00361, EC 1.1.5.4). Catalysed by malate dehydrogenase (quinone): mqo (HRH33_05395), mqo (HRH33_08860).

Pyruvate oxidation, pyruvate => acetyl-CoA (module M00307, complete in this genome)
1) Pyruvate + Thiamin diphosphate => 2-(alpha-Hydroxyethyl)thiamine diphosphate. Pyruvate + Thiamin diphosphate <=> 2-(alpha-Hydroxyethyl)thiamine diphosphate + CO2 (R00014, EC 1.2.4.1). Catalysed by pyruvate dehydrogenase E1 component: aceE (HRH33_03225).
2) 2-(alpha-Hydroxyethyl)thiamine diphosphate + Enzyme N6-(lipoyl)lysine <=> [Dihydrolipoyllysine-residue acetyltransferase] S-acetyldihydrolipoyllysine + Thiamin diphosphate (R03270, EC 1.2.4.1). Catalysed by pyruvate dehydrogenase E1 component: aceE.
3) [Dihydrolipoyllysine-residue acetyltransferase] S-acetyldihydrolipoyllysine <=> Acetyl-CoA + Enzyme N6-(dihydrolipoyl)lysine. Acetyl-CoA + Enzyme N6-(dihydrolipoyl)lysine <=> CoA + [Dihydrolipoyllysine-residue acetyltransferase] S-acetyldihydrolipoyllysine (R02569, EC 2.3.1.12). Catalysed by pyruvate dehydrogenase E2 component (dihydrolipoyllysine-residue acetyltransferase): aceF (HRH33_03220), HRH33_11865.
* Alternative to steps 1-3: Pyruvate => Acetyl-CoA. Pyruvate + CoA + NAD+ <=> Acetyl-CoA + CO2 + NADH + H+ (R00209, EC 1.2.1.104). Catalysed by pyruvate dehydrogenase E1 component: aceE; dihydrolipoyl dehydrogenase: lpdA; pyruvate dehydrogenase E2 component (dihydrolipoyllysine-residue acetyltransferase): aceF, HRH33_11865.
4) Enzyme N6-(dihydrolipoyl)lysine <=> Enzyme N6-(lipoyl)lysine. Reaction R07618 (lpdA), as in step 6 of module M00009.

Further reactions
* Oxaloacetate => Phosphoenolpyruvate. ATP + Oxaloacetate <=> ADP + Phosphoenolpyruvate + CO2 (R00341, EC 4.1.1.49). Catalysed by phosphoenolpyruvate carboxykinase (ATP): HRH33_02195.
* Pyruvate => Oxaloacetate. ATP + Pyruvate + HCO3- <=> ADP + Orthophosphate + Oxaloacetate (R00344, EC 6.4.1.1). Catalysed by pyruvate carboxylase subunit A: HRH33_00575; pyruvate carboxylase subunit B: oadA (HRH33_00570).

Modules complete in this genome
* Citrate cycle, first carbon oxidation, oxaloacetate => 2-oxoglutarate (M00010)
* Citrate cycle, second carbon oxidation, 2-oxoglutarate => oxaloacetate (M00011)
* Gluconeogenesis, oxaloacetate => fructose-6P (M00003)
* Citrate cycle (TCA cycle, Krebs cycle) (M00009)
* Pyruvate oxidation, pyruvate => acetyl-CoA (M00307)
* Methylcitrate cycle (M00982)
